Organism: Kalmanozyma brasiliensis GHG001. Proteins placed by automatic annotation (unreviewed entries).

Other members. Genes: PSEUBRA_SCAF10g05456 (V5EG11), PSEUBRA_SCAF1g00362 (V5EH67), PSEUBRA_SCAF1g00531 (V5EHJ7), PSEUBRA_SCAF3g04099 (V5ENC8), PSEUBRA_SCAF16g05268 (V5ET43), PSEUBRA_SCAF1g00532 (V5EWT2), PSEUBRA_SCAF18g04772 (V5EZD4), PSEUBRA_SCAF1g00426 (V5F0W4), PSEUBRA_SCAF2g02631 (V5GNM4), PSEUBRA_SCAF14g01569 (V5GS68)

Pathway: glycosylphosphatidylinositol-anchor biosynthesis (glycolipid biosynthesis) in Kalmanozyma brasiliensis GHG001.
